Pathway: Linoleic acid metabolism - Epinephelus fuscoguttatus (brown-marbled grouper)
KEGG pathway efo00591
Organism: Epinephelus fuscoguttatus (brown-marbled grouper) (Eukaryotes > Animals > Fishes > other Teleostei)
Genes are placed on KEGG's reference pathway by orthology. The organism may not use every step.
Class: Metabolism > Lipid metabolism

Reactions:
- Phosphatidylcholine => Linoleate. Phosphatidylcholine + H2O <=> 1-Acyl-sn-glycero-3-phosphocholine + Linoleate (R07064, EC 3.1.1.4). Catalysed by secretory phospholipase A2: pla2g10 (125879456), pla2g12a (125886317), 125886500, proca1 (125888369), 125889965, pla2g1b (125889967), 125890982, pla2g12b (125903431), 125905527, 125905528, pla2g3 (125906063); phospholipase B1, membrane-associated: 125897513, 125897553, plb1 (125900561), si:dkey-177p2.18 (125901056); cytosolic phospholipase A2: 125885353, pla2g4ab (125895445); calcium-independent phospholipase A2: pla2g6 (125885971); HRAS-like suppressor 3: plaat1l (125884798), 125894848, 125900886.
- Linoleate => 9(10)-EpOME. Linoleate + Oxygen + NADPH + H+ <=> 9(10)-EpOME + NADP+ + H2O (R07055, EC 1.14.14.1). Catalysed by cytochrome P450 family 2 subfamily J: 125895935.
- Linoleate => 12(13)-EpOME. Linoleate + Oxygen + NADPH + H+ <=> 12(13)-EpOME + NADP+ + H2O (R07056, EC 1.14.14.1). Catalysed by cytochrome P450 family 2 subfamily J: 125895935.
